Glyoxylate and dicarboxylate metabolism - Corynebacterium faecale
KEGG pathway cfac00630
Organism: Corynebacterium faecale (Prokaryotes > Bacteria > Actinomycetota > Corynebacterium)
The steps and any description are KEGG's general ones. This genome's genes are matched to them by orthology.
Class: Metabolism > Carbohydrate metabolism

[Glyoxylate cycle (module M00012, complete in this genome)]
Step 1: Acetyl-CoA + Oxaloacetate <=> Citrate. Citrate + CoA <=> Acetyl-CoA + H2O + Oxaloacetate (R00351, EC 2.3.3.1, 2.3.3.5). Catalysed by citrate synthase: gltA2 (CFAEC_03650); 2-methylcitrate synthase: prpC1 (CFAEC_03040).
Step 2: Citrate <=> cis-Aconitate. Citrate <=> cis-Aconitate + H2O (R01325, EC 4.2.1.3). Catalysed by aconitate hydratase A / 2-methylisocitrate dehydratase: acn (CFAEC_07405).
Step 3: cis-Aconitate <=> Isocitrate. Isocitrate <=> cis-Aconitate + H2O (R01900, EC 4.2.1.3). Catalysed by aconitate hydratase A / 2-methylisocitrate dehydratase: acn.
Step 4: Isocitrate => Glyoxylate. Isocitrate <=> Succinate + Glyoxylate (R00479, EC 4.1.3.1). Catalysed by isocitrate/methylisocitrate lyase: aceA (CFAEC_10250).
Step 5: Acetyl-CoA + Glyoxylate <=> (S)-Malate. (S)-Malate + CoA <=> Acetyl-CoA + H2O + Glyoxylate (R00472, EC 2.3.3.9). Catalysed by malate synthase: glcB (CFAEC_10245).
Step 6: (S)-Malate <=> Oxaloacetate. (S)-Malate + NAD+ <=> Oxaloacetate + NADH + H+ (R00342, EC 1.1.1.37). Catalysed by malate dehydrogenase: mdh (CFAEC_10495).

[Propanoyl-CoA metabolism, propanoyl-CoA => succinyl-CoA (module M00741, complete in this genome)]
Step 1: Propanoyl-CoA => (S)-Methylmalonyl-CoA. ATP + Propanoyl-CoA + HCO3- <=> ADP + Orthophosphate + (S)-Methylmalonyl-CoA (R01859, EC 6.4.1.3). Catalysed by acetyl-CoA/propionyl-CoA/long-chain acyl-CoA carboxylase, biotin carboxylase, biotin carboxyl carrier protein: accC (CFAEC_03050); propionyl-CoA/long-chain acyl-CoA carboxylase carboxyl transferase subunit: accD1 (CFAEC_03090), accD2 (CFAEC_03095); acyl-CoA carboxylase epsilon subunit: CFAEC_03085.
Step 2: (S)-Methylmalonyl-CoA => (R)-Methylmalonyl-CoA. (R)-Methylmalonyl-CoA <=> (S)-Methylmalonyl-CoA (R02765, EC 5.1.99.1). Catalysed by methylmalonyl-CoA/ethylmalonyl-CoA epimerase: CFAEC_05845.
Step 3: (R)-Methylmalonyl-CoA <=> Succinyl-CoA (R00833, EC 5.4.99.2). Catalysed by methylmalonyl-CoA mutase: mutB (CFAEC_07350), mutA (CFAEC_07355).

[Further reactions]
  Acetyl-CoA => Acetoacetyl-CoA. 2 Acetyl-CoA <=> CoA + Acetoacetyl-CoA (R00238, EC 2.3.1.9). Catalysed by acetyl-CoA C-acetyltransferase: thlA (CFAEC_00275), bktB (CFAEC_10530).
  (2S)-Ethylmalonyl-CoA <=> (2R)-Ethylmalonyl-CoA (R09979, EC 5.1.99.1). Catalysed by methylmalonyl-CoA/ethylmalonyl-CoA epimerase: CFAEC_05845.
  2-Phosphoglycolate => Glycolate. 2-Phosphoglycolate + H2O <=> Glycolate + Orthophosphate (R01334, EC 3.1.3.18). Catalysed by phosphoglycolate phosphatase: CFAEC_09760.
  Hydrogen peroxide => Oxygen. 2 Hydrogen peroxide <=> Oxygen + 2 H2O (R00009, EC 1.11.1.6). Catalysed by catalase: katE (CFAEC_00220), katA (CFAEC_01110).
  Glycine => L-Serine. 5,10-Methylenetetrahydrofolate + Glycine + H2O <=> Tetrahydrofolate + L-Serine (R00945, EC 2.1.2.1). Catalysed by glycine hydroxymethyltransferase: glyA1 (CFAEC_04405).
  Glycine => Ammonia. Glycine + Tetrahydrofolate + NAD+ <=> 5,10-Methylenetetrahydrofolate + Ammonia + CO2 + NADH + H+ (R01221, EC 1.4.1.27). Catalysed by dihydrolipoyl dehydrogenase: lpd (CFAEC_01525).
  2-Oxoglutarate + Glyoxylate => 2-Hydroxy-3-oxoadipate. 2-Hydroxy-3-oxoadipate + CO2 <=> 2-Oxoglutarate + Glyoxylate (R00474, EC 2.2.1.5). Catalysed by multifunctional 2-oxoglutarate metabolism enzyme: odhA (CFAEC_05415).
  L-Glutamate => L-Glutamine. ATP + L-Glutamate + Ammonia <=> ADP + Orthophosphate + L-Glutamine (R00253, EC 6.3.1.2). Catalysed by glutamine synthetase: glnA1 (CFAEC_09590), glnA2 (CFAEC_09645), glnA3 (CFAEC_09705).
  D-Glycerate => 2-Phospho-D-glycerate. D-Glycerate + ATP <=> 2-Phospho-D-glycerate + ADP (R08572, EC 2.7.1.165). Catalysed by glycerate 2-kinase: garK1 (CFAEC_01170), garK2 (CFAEC_09000).
  N-Formylderivatives => Formate. 10-Formyltetrahydrofolate + H2O <=> Formate + Tetrahydrofolate (R00944, EC 3.5.1.10). Catalysed by formyltetrahydrofolate deformylase: purU (CFAEC_01600).

[Modules complete in this genome]
  Glyoxylate cycle (M00012)
  Propanoyl-CoA metabolism, propanoyl-CoA => succinyl-CoA (M00741)
